Organism: Arminella tubonensis. Proteins placed by automatic annotation (unreviewed entries).

Sub-pathway: malonyl-CoA from acetyl-CoA
Step 1 of 1: biotin carboxylase (EC 6.3.4.14). Genes: accC (CPY51_00640, A0A2W4CYU7)
  N(6)-biotinyl-L-lysyl-[protein] + hydrogencarbonate + ATP = N(6)-carboxybiotinyl-L-lysyl-[protein] + ADP + phosphate + H(+) [RHEA:13501]
Step 1 of 1: acetyl-CoA carboxytransferase (EC 2.1.3.15). Genes: accD (CPY51_26405, A0A2W4CAE4), accA (CPY51_24770, A0A2W4CE65)
  N(6)-carboxybiotinyl-L-lysyl-[protein] + acetyl-CoA = N(6)-biotinyl-L-lysyl-[protein] + malonyl-CoA [RHEA:54728]

Pathway: malonyl-CoA biosynthesis (lipid metabolism) in Arminella tubonensis.
